Penicillin and cephalosporin biosynthesis - Pedobacter ginsengisoli
KEGG pathway pgs00311
Organism: Pedobacter ginsengisoli (Prokaryotes > Bacteria > Bacteroidota > Pedobacter)
Projected from a reference pathway through KEGG orthologs, so not all of it need apply to this organism.
Only part of this genome's gene assignments is listed here.
Class: Metabolism > Biosynthesis of other secondary metabolites

## Reactions
- Penicillin => 6-Aminopenicillanate. Penicillin + H2O <=> Carboxylate + 6-Aminopenicillanate (R02170, EC 3.5.1.11). Catalysed by penicillin G amidase: CPT03_12965.
